STAT6-mediated induction of chemokines

Organism: Sus scrofa
Source: Reactome R-SSC-3249367

Inferred computationally, by protein orthology, from the curated human pathway; names of forms and residue numbers follow that pathway's proteins.

Evidence (PubMed): 16540365, 22000020

Part of: STING mediated induction of host immune responses

Steps in order:

Reaction 1: STING recruits TBK1 and STAT6
Inputs: 2 STAT6 [cytosol] + STING:STING [cytoplasmic vesicle membrane] + 2 TBK1 [cytosol]
Outputs: STING:TBK1:STAT6 [cytoplasmic vesicle membrane]
Where:
  STING:STING = complex of 2 K63polyUb-STING (STING1)
  K63polyUb-STING (STING1): with ubiquitinylated lysine at 150
  STING:TBK1:STAT6 = complex of 2 STAT6, STING:STING, 2 TBK1
Evidence (PubMed): 22579474, 22000020
Follows, from another pathway: STING dimerization (in STING mediated induction of host immune responses)
Leads to: step 2

Reaction 2: TBK1 is phosphorylated within STING:TBK1:STAT6 complex
Inputs: STING:TBK1:STAT6 [cytoplasmic vesicle membrane] + 2 ATP [cytosol]
Outputs: 2 ADP [cytosol] + STING:p-S172-TBK1:STAT6 [cytoplasmic vesicle membrane]
Where:
  STING:p-S172-TBK1:STAT6 = complex of 2 p-S172-TBK1, 2 STAT6, STING:STING
  p-S172-TBK1: with O-phospho-L-serine at 172
Evidence (PubMed): 22394562, 22619329, 11839743, 19307177
Leads to: step 3

Reaction 3: TBK1 phosphorylates STAT6 at Ser407
Inputs: STING:p-S172-TBK1:STAT6 [cytoplasmic vesicle membrane] + 2 ATP [cytosol]
Outputs: 2 ADP [cytosol] + STING:p-S172-TBK1 [cytoplasmic vesicle membrane] + 2 phospho-STAT6 {O-phospho-L-serine at 407} [cytosol]
Enzyme or catalyst: STING:p-S172-TBK1:STAT6 [cytoplasmic vesicle membrane], protein serine/threonine kinase activity (active unit: p-S172-TBK1) (EC 2.7.11.-)
Where:
  STING:p-S172-TBK1 = complex of 2 p-S172-TBK1, STING:STING
Evidence (PubMed): 22000020
Leads to: step 4

Reaction 4: p-S407-STAT6 is phosphorylated at Tyr641
Inputs: ATP + phospho-STAT6 {O-phospho-L-serine at 407}
Outputs: ADP + phospho-STAT6 {O-phospho-L-serine at 407, O4'-phospho-L-tyrosine at 641}
Takes place in: cytosol
Evidence (PubMed): 22000020
Leads to: step 5

Reaction 5: p-S407,Y641-STAT6 is dimerized
Inputs: 2 phospho-STAT6 {O-phospho-L-serine at 407, O4'-phospho-L-tyrosine at 641}
Outputs: p-S407,Y641-STAT6 dimer
Takes place in: cytosol
Where:
  p-S407,Y641-STAT6 dimer = complex of 2 phospho-STAT6 {O-phospho-L-serine at 407, O4'-phospho-L-tyrosine at 641}
Evidence (PubMed): 22000020
Leads to: step 6

Reaction 6: p-S407,Y641-STAT6 dimer migrates to the nucleus
Inputs: p-S407,Y641-STAT6 dimer [cytosol]
Outputs: p-S407,Y641-STAT6 dimer [nucleoplasm]
Evidence (PubMed): 22000020

Members (3): STAT6, STING1, TBK1